# Integrated stress response (ISR) signaling pathway - Chlamydia poikilotherma
KEGG pathway chla04156
Organism: Chlamydia poikilotherma (Prokaryotes > Bacteria > Chlamydiota > Chlamydia)
The steps and any description are KEGG's general ones. This genome's genes are matched to them by orthology.
Class: Cellular Processes > Cell growth and death

[Genes]
C834K_0628: tRNA-Met [K14230]
C834K_0629: tRNA-Met [K14230]
C834K_0724: tRNA-Met [K14230]
dnaK (C834K_0260): Heat shock protein 70,molecular chaperone DnaK,Ethanolamine utilization protein, possible chaperonin,chaperone protein DnaK,Hsp70 protein [K04043]
groL_1 (C834K_0662): hypothetical protein,chaperonin GroEL,chaperonin GroL,TCP-1/cpn60 chaperonin family [K04077; EC 5.6.1.7]
groL_2 (C834K_1010): hypothetical protein,chaperonin GroEL,chaperonin GroL,TCP-1/cpn60 chaperonin family [K04077; EC 5.6.1.7]
